Organism: Trochodendron aralioides
Source: MapMan bin assignment (PLAZA 5.0)

Genes assigned to this bin (29):
TAR365G0819, TAR468G0001, TAR260G0007, TAR375G1072, TAR383G0856, TAR628G0177, TAR633G1927, TAR636G3050, TAR375G1124, TAR625G0406, TAR629G2367, TAR636G0928, TAR626G0390, TAR628G1146, TAR362G0245, TAR626G1114, TAR365G1196, TAR624G0598, TAR633G0062, TAR636G0174, TAR376G0983, TAR374G0246, TAR624G0399, TAR383G0716, TAR633G0160,
TAR633G2806, TAR381G0155, TAR633G0554, TAR383G0298

MapMan bin: Multi-process regulation > SnRK1-kinase regulatory system > SnRK1-interacting factor (FLZ)
Identifier: 27.3.3
Parent bin: Multi-process regulation > SnRK1-kinase regulatory system
